# RNA processing > pre-mRNA splicing > spliceosome-associated non-snRNP MOS4-associated complex (MAC) > associated components > component MAC7

Organism: Coffea canephora
Source: MapMan bin assignment (PLAZA 5.0)

Genes assigned to this bin (1):
- Cc02_g29160

Identifier: 16.2.5.2.3
Parent bin: RNA processing > pre-mRNA splicing > spliceosome-associated non-snRNP MOS4-associated complex (MAC) > associated components
